Glycerophospholipid metabolism in Paenirhodobacter ferrireducens

Class: Membrane lipid metabolism. Proteins placed by automatic annotation (unreviewed entries).

Member: glycerol-3-phosphate dehydrogenase [NAD(P)(+)] (EC 1.1.1.94); glycerol-3-phosphate dehydrogenase (NAD(+)) (EC 1.1.1.8). Genes: gpsA (EOW65_11905, A0A443LDV3)
  sn-glycerol 3-phosphate + NAD(+) = dihydroxyacetone phosphate + NADH + H(+) [RHEA:11092]
  sn-glycerol 3-phosphate + NADP(+) = dihydroxyacetone phosphate + NADPH + H(+) [RHEA:11096]
